Phenylalanine metabolism in Desulfovibrio desulfuricans subsp desulfuricans str G20
Subsystem of AGORA2 Desulfovibrio desulfuricans subsp desulfuricans str G20, a genome-scale metabolic model of Desulfovibrio desulfuricans subsp desulfuricans str G20, version 2.01. It holds 12 reactions and 16 genes.

reaction | equation | compartment | EC | gene rule | PMID
L-Arogenate hydro-lyase | L-Arogenate + H+ => CO2 + H2O + L-phenylalanine | cytosol | 4.2.1.51 | 207559.7.3001_13_12.peg | -
Phenylalanine Transaminase | 2-Oxoglutarate + L-phenylalanine <=> L-glutamate + keto-phenylpyruvate | cytosol | 2.6.1.1, 2.6.1.42, 2.6.1.5, 2.6.1.57, 2.6.1.58, 2.6.1.9 | 207559.7.1109_16_21.peg or 207559.7.1109_16_21.peg or 207559.7.1443_17_20.peg or 207559.7.1443_17_20.peg or 207559.7.3484_21.peg or 207559.7.516_21.peg or 207559.7.624_21.peg | -
L-Phenylalanine Carboxy-Lyase | H+ + L-phenylalanine => CO2 + 2-phenylethanamine | cytosol | 4.1.1.28, 4.1.1.53 | DDE_RS05095 | -
3-dehydroquinate synthase | 2-Dehydro-3-deoxy-D-arabino-heptonate 7-phosphate => 3-Dehydroquinate + phosphate | cytosol | 4.2.3.4 | DDE_RS16005 | -
3-dehydroquinate dehydratase, irreversible | 3-Dehydroquinate => 3-Dehydroshikimate + H2O | cytosol | 4.2.1.10 | DDE_RS08965 | -
shikimate dehydrogenase | 3-Dehydroshikimate + H+ + NADPH <=> NADP+ + Shikimate | cytosol | 1.1.1.25 | DDE_RS16345 | -
shikimate kinase | ATP + Shikimate => ADP + H+ + Shikimate 5-phosphate | cytosol | 2.7.1.71 | 207559.7.2578_1.peg or 207559.7.2696_1.peg | -
3-phosphoshikimate 1-carboxyvinyltransferase | Phosphoenolpyruvate + Shikimate 5-phosphate <=> 5-O-(1-Carboxyvinyl)-3-phosphoshikimate + phosphate | cytosol | 2.5.1.19 | 207559.7.3381_6.peg | -
chorismate synthase | 5-O-(1-Carboxyvinyl)-3-phosphoshikimate => chorismate + phosphate | cytosol | 4.2.3.5 | 207559.7.2693.peg | -
chorismate mutase | chorismate => Prephenate | cytosol | 5.4.99.5 | 207559.7.1112_10.peg or 207559.7.3382_10_13.peg | -
L-arogenate:2-oxoglutarate aminotransferase | L-Arogenate + Oxaloacetate <=> L-aspartate + Prephenate | cytosol | 2.6.1.57 | 207559.7.1109_16_21.peg or 207559.7.1109_16_21.peg or 207559.7.1443_17_20.peg or 207559.7.1443_17_20.peg or 207559.7.3484_21.peg or 207559.7.516_21.peg or 207559.7.624_21.peg | -
prephenate dehydratase | H+ + Prephenate => CO2 + H2O + keto-phenylpyruvate | cytosol | 4.2.1.51 | 207559.7.3001_13_12.peg or 207559.7.3382_10_13.peg | -